Organism: Callaeas wilsoni. Proteins placed by automatic annotation (unreviewed entries).

Member: alkylglycerone-phosphate synthase (EC 2.5.1.26). Genes: Agps_1 (CALWIL_R07810, A0A7L4L6R7), Agps_2 (CALWIL_R07811, A0A7L4L6T4), Agps_0 (CALWIL_R07809, A0A7L4L9L2)
  a long chain fatty alcohol + a 1-acylglycerone 3-phosphate = a 1-O-alkylglycerone 3-phosphate + a long-chain fatty acid + H(+) [RHEA:36171]

Pathway: ether lipid biosynthesis (glycerolipid metabolism) in Callaeas wilsoni.
